Organism: Amborella trichopoda
Source: MapMan bin assignment (PLAZA 5.0)

Protein kinase (1):
ATR0705G186

Alpha-AURORA kinase activator (1):
ATR0757G023

SNARE vesicle fusion complex (7):
ATR0736G093, ATR0706G107, ATR0709G033, ATR0584G105, ATR0796G247, ATR0763G226, ATR0332G042

Assembly protein (1):
ATR0810G265

Maturation factor (1):
ATR0165G006

Phragmoplastin (3):
ATR0118G011, ATR0602G023, ATR0665G387

Phragmoplastin-interacting factor (1):
ATR0113G011

MapMan bin: Cell cycle organisation > cytokinesis > cell-plate formation
Identifier: 13.4.2
Parent bin: Cell cycle organisation > cytokinesis
Child terms with annotated genes: Cell cycle organisation > cytokinesis > cell-plate formation > protein kinase (alpha-AURORA/AUR) (1); Cell cycle organisation > cytokinesis > cell-plate formation > alpha-AURORA kinase activator (TPXL2/3) (1); Cell cycle organisation > cytokinesis > cell-plate formation > SNARE cell-plate vesicle fusion complex (7); Cell cycle organisation > cytokinesis > cell-plate formation > cell-plate-SNARE assembly protein (SEC11/KEULE) (1); Cell cycle organisation > cytokinesis > cell-plate formation > cell plate maturation factor (AIR9) (1); Cell cycle organisation > cytokinesis > cell-plate formation > phragmoplastin (DRP1) (3); Cell cycle organisation > cytokinesis > cell-plate formation > phragmoplastin-interacting factor (PHIP1) (1)
